Retinol metabolism in Heterocephalus glaber
Subsystem of 10181 (GEMsforTrophicLevels), a genome-scale metabolic model of Heterocephalus glaber. It holds 78 reactions and 94 genes.

1. NADP-Retinol Dehydrogenase, EC 1.1.1.300
   NADP+ + retinol => H+ + NADPH + retinal  (endoplasmic reticulum)
   Genes: Dhrs9 or ENSHGLG00000009208 or Dhrs3 or Rdh11 or Rdh10 or Rdh12

2. Retinal:NAD+ Oxidoreductase, EC 1.2.1.36
   H2O + NAD+ + retinal => 2 H+ + NADH + retinoate  (endoplasmic reticulum)
   Genes: Aldh1a2 or LOC101706446

3. HMR_6658, EC 1.14.14.1
   H+ + NADPH + O2 + retinoate => 18-hydroxy-all-trans-retinoate + H2O + NADP+  (endoplasmic reticulum)
   Genes: ENSHGLG00000000177 or Cyp2u1 or Cyp4x1 or ENSHGLG00000002623 or ENSHGLG00000003483 or LOC101719021 or LOC101724763 or Cyp2s1 or LOC101719368 or ENSHGLG00000006876 or LOC101699762 or LOC101712634 or LOC101725929 or LOC101700489 or LOC101722406 or LOC101726538 or ENSHGLG00000012621 or LOC101708592 or Cyp1b1 or Cyp2e1 or ENSHGLG00000017416 or LOC101724171 or LOC101722985
   Evidence: PMID 12091498, 10823918

4. HMR_6660
   9-cis-retinoate <=> retinoate  (endoplasmic reticulum)
   Evidence: PMID 9647871

5. HMR_6662
   13-cis-retinoate <=> retinoate  (endoplasmic reticulum)
   Evidence: PMID 9647871

6. HMR_6674, EC 1.2.1.36
   13-cis-retinal + H2O + NAD+ <=> 2 H+ + NADH + retinoate  (endoplasmic reticulum)
   Genes: Aldh1a2 or LOC101706446
   Evidence: PMID 10559215

7. HMR_6701, EC 1.14.-.-
   H+ + NADPH + O2 + retinoate => 4-hydroxy-all-trans-retinoate + H2O + NADP+  (endoplasmic reticulum)
   Genes: Cyp26a1

8. HMR_6703, EC 1.14.-.-
   4-hydroxy-all-trans-retinoate + H+ + NADPH + O2 => 4-oxo-all-trans-retinoate + 2 H2O + NADP+  (endoplasmic reticulum)
   Genes: Cyp26b1

9. HMR_6705, EC 2.4.1.17
   4-hydroxy-all-trans-retinoate + UDP-glucuronate => H+ + rac-4-hydroxy-4-O-(beta-D-glucuronide)-all-trans-retinoate + UDP  (endoplasmic reticulum)
   Genes: LOC101713955 or ENSHGLG00000002754

10. HMR_6650
   retinal => 9-cis-retinal  (endoplasmic reticulum)
   Genes: Rbp2 or ENSHGLG00000011860
   Evidence: PMID 9647871

11. HMR_6652, EC 1.2.1.36
   9-cis-retinal + H2O + NAD+ <=> 9-cis-retinoate + 2 H+ + NADH  (endoplasmic reticulum)
   Genes: Aldh1a2 or LOC101706446
   Evidence: PMID 11007799, 11279029, 10559215

12. HMR_6665, EC 1.14.-.-
   9-cis-retinoate + NADPH + O2 => 4-oxo-9-cis-retinoate + H+ + H2O + NADP+  (endoplasmic reticulum)
   Genes: Cyp26b1
   Evidence: PMID 12091498, 10823918

13. HMR_6669, EC 2.4.1.17
   4-oxo-9-cis-retinoate + UDP-glucuronate => 4-oxo-9-cis-retinoyl-beta-glucuronide + UDP  (endoplasmic reticulum)
   Genes: LOC101713955 or ENSHGLG00000002754
   Evidence: PMID 8295481

14. HMR_6667, EC 2.4.1.17
   9-cis-retinoate + UDP-glucuronate => 9-cis-retinoyl-beta-D-glucuronide + UDP  (endoplasmic reticulum)
   Genes: LOC101713955 or ENSHGLG00000002754
   Evidence: PMID 8295481

15. HMR_6673
   13-cis-retinal <=> retinal  (endoplasmic reticulum)
   Evidence: PMID 9647871

16. Alcohol Dehydrogenase, EC 1.1.1.1, 1.1.1.105
   NAD+ + retinol => H+ + NADH + retinal  (endoplasmic reticulum)
   Genes: LOC101717353 or Sdr16c5 or Adhfe1 or LOC101699287 or Bloc1s1

17. HMR_6642, EC 1.14.-.-
   H+ + NADPH + O2 + retinol => 4-hydroxyvitamin A1 + H2O + NADP+  (endoplasmic reticulum)
   Genes: Cyp26b1
   Evidence: PMID 9581846

18. HMR_6644, EC 1.1.1.105
   9-cis-retinal + H+ + NADH <=> 9-cis-retinol + NAD+  (cytosol)
   Genes: Sdr16c5 or Rlbp1 or LOC101708169 or ENSHGLG00000015298 or LOC101699287 or LOC101698175 or Bloc1s1

19. HMR_6663, EC 5.-.-.-
   9,13-cis-retinoate <=> 9-cis-retinoate  (cytosol)
   Evidence: PMID 9380738

20. HMR_6659
   9-cis-retinoate <=> retinoate  (cytosol)
   Evidence: PMID 9647871

21. HMR_6657, EC 1.14.14.1
   H+ + NADPH + O2 + retinoate => 18-hydroxy-all-trans-retinoate + H2O + NADP+  (cytosol)
   Genes: ENSHGLG00000000177 or Cyp2u1 or Cyp4x1 or ENSHGLG00000002623 or ENSHGLG00000003483 or LOC101719021 or LOC101724763 or Cyp2s1 or LOC101719368 or ENSHGLG00000006876 or LOC101699762 or LOC101712634 or LOC101725929 or LOC101700489 or LOC101722406 or LOC101726538 or ENSHGLG00000012621 or LOC101708592 or Cyp1b1 or Cyp2e1 or ENSHGLG00000017416 or LOC101724171 or LOC101722985
   Evidence: PMID 12091498, 10823918

22. HMR_6661
   13-cis-retinoate <=> retinoate  (cytosol)
   Genes: ENSHGLG00000009078 or LOC101719471
   Evidence: PMID 9647871

23. HMR_6700, EC 1.14.-.-
   H+ + NADPH + O2 + retinoate => 4-hydroxy-all-trans-retinoate + H2O + NADP+  (cytosol)
   Genes: Cyp26a1

24. HMR_6702, EC 1.14.-.-
   4-hydroxy-all-trans-retinoate + H+ + NADPH + O2 => 4-oxo-all-trans-retinoate + 2 H2O + NADP+  (cytosol)
   Genes: Cyp26b1

25. HMR_6704, EC 2.4.1.17
   4-hydroxy-all-trans-retinoate + UDP-glucuronate => H+ + rac-4-hydroxy-4-O-(beta-D-glucuronide)-all-trans-retinoate + UDP  (cytosol)
   Genes: LOC101713955 or ENSHGLG00000002754

26. HMR_8698
   2 H+ + NADPH + retinoate <=> H2O + NADP+ + retinal  (cytosol)

27. HMR_6646, EC 1.2.1.36
   H2O + NAD+ + retinal => 2 H+ + NADH + retinoate  (cytosol)
   Genes: Aldh1a2 or LOC101706446

28. HMR_8700
   H+ + NADPH + O2 + retinoate => 4-hydroxyretinoic acid + H2O + NADP+  (cytosol)
   Genes: LOC101719021 or LOC101719368 or ENSHGLG00000006876

29. HMR_8703
   O2 + 2 retinoate => 2 4-oxo-13-cis-retinoate  (cytosol)

30. HMR_8704
   13-cis-oxo-retinoate <=> 4-oxo-13-cis-retinoate  (cytosol)

31. HMR_8712
   ATP + CoA + retinoate => AMP + PPi + retinoyl-CoA  (cytosol)

32. HMR_6651
   retinal => 11-cis-retinal  (cytosol)
   Genes: Rbp2 or ENSHGLG00000011860

33. HMR_6638, EC 1.1.1.105
   11-cis-retinal + H+ + NADH <=> 11-cis-retinol + NAD+  (cytosol)
   Genes: Sdr16c5 or Rlbp1 or LOC101708169 or ENSHGLG00000015298 or LOC101699287 or LOC101698175 or Bloc1s1

34. HMR_6639, EC 2.3.1.135, 2.3.1.75
   11-cis-retinol + PC-LD pool => 1-lysolecithin pool + retinyl-ester  (cytosol)
   Genes: Awat2 or Dgat2 or Dgat1 or Lrat or Rbp2 or ENSHGLG00000011860 or Awat1

35. HMR_6636, EC 3.1.1.1, 3.1.1.3
   H2O + retinyl-ester => H+ + retinol + fatty acid pool  (cytosol)
   Genes: Pnpla4 or Lipe or Lipf or Dagla or Daglb or Rbp4 or Pnpla2 or Lipg or LOC101706048 or LOC101706394 or ENSHGLG00000012610 or ENSHGLG00000014091 or ENSHGLG00000014325 or LOC101696949 or ENSHGLG00000015278 or ENSHGLG00000016814 or ENSHGLG00000017247 or ENSHGLG00000018583

36. HMR_6630, EC 1.1.1.300
   NADP+ + retinol => H+ + NADPH + retinal  (cytosol)
   Genes: Dhrs9 or ENSHGLG00000009208 or Dhrs3 or Rdh11 or Rdh10 or Rdh12

37. HMR 6672
   13-cis-retinal <=> retinal  (cytosol)
   Evidence: PMID 9647871

38. HMR_6690
   APE + H+ + H2O <=> PE-LD pool + retinal  (cytosol)

39. HMR_6691
   A2PE-H2 + H2O <=> APE + H+ + retinal  (cytosol)

40. HMR_8702
   9-cis-retinal <=> retinal  (cytosol)

41. HMR_6631, EC 1.1.1.1, 1.1.1.105
   NAD+ + retinol => H+ + NADH + retinal  (cytosol)
   Genes: LOC101717353 or Sdr16c5 or Adhfe1 or LOC101699287 or Bloc1s1

42. HMR_6634, EC 1.14.-.-
   NADPH + O2 + retinol => 4-oxoretinol + H+ + H2O + NADP+  (cytosol)
   Genes: Cyp26a1

43. HMR_6635, EC 2.3.1.135, 2.3.1.75
   PC-LD pool + retinol => 1-lysolecithin pool + retinyl-ester  (cytosol)
   Genes: Awat2 or Dgat2 or Dgat1 or Lrat or Rbp2 or ENSHGLG00000011860 or Awat1

44. HMR_6637, EC 3.1.1.64
   H2O + retinyl-ester => 11-cis-retinol + H+ + fatty acid pool  (cytosol)
   Genes: Rpe65

45. HMR_6671, EC 2.3.1.75, 2.3.1.76, 2.3.1.135
   11-cis-retinol + palmitoyl-CoA <=> 11-cis-retinyl-palmitate + CoA  (cytosol)
   Genes: Awat2 or Dgat2 or Dgat1 or Lrat or Awat1

46. HMR_8709, EC 1.1.1.105
   11-cis-retinal + H+ + NADPH <=> 11-cis-retinol + NADP+  (cytosol)
   Genes: Sdr16c5 or Rlbp1 or LOC101708169 or ENSHGLG00000015298 or LOC101699287 or LOC101698175 or Bloc1s1

47. HMR_8711
   11-cis-retinol <=> retinol  (cytosol)

48. HMR_6640, EC 4.2.1.-
   retinol => anhydroretinol + H2O  (cytosol)
   Genes: Scarf2
   Evidence: PMID 9581846

49. HMR_6641, EC 1.14.-.-
   H+ + NADPH + O2 + retinol => 4-hydroxyvitamin A1 + H2O + NADP+  (cytosol)
   Genes: Cyp26b1
   Evidence: PMID 9581846

50. HMR_6643
   retinol => 9-cis-retinol  (cytosol)
   Genes: Rbp2 or ENSHGLG00000011860

51. HMR_6645
   retinol => 13-cis-retinol  (cytosol)
   Genes: Rbp2 or ENSHGLG00000011860

52. HMR_8710, EC 1.1.1.315
   13-cis-retinal + H+ + NADH <=> 13-cis-retinol + NAD+  (cytosol)
   Genes: Bloc1s1

53. HMR_6664, EC 1.14.-.-
   9-cis-retinoate + NADPH + O2 => 4-oxo-9-cis-retinoate + H+ + H2O + NADP+  (cytosol)
   Genes: Cyp26b1
   Evidence: PMID 12091498, 10823918

54. HMR_6668, EC 2.4.1.17
   4-oxo-9-cis-retinoate + UDP-glucuronate <=> 4-oxo-9-cis-retinoyl-beta-glucuronide + UDP  (cytosol)
   Genes: LOC101713955 or ENSHGLG00000002754
   Evidence: PMID 8295481

55. HMR_6670, EC 1.1.1.-
   4-oxo-9-cis-retinoate + H+ + NADPH <=> 9-cis-4-oxo-13,14-dihydro-retinoate + NADP+  (cytosol)
   Genes: LOC101717353 or Bdh2 or Sdr16c5 or ENSHGLG00000004777 or Mdh1b or ENSHGLG00000005855 or Htatip2 or Ctbp1 or LOC101705915 or Hsd17b11 or LOC101706493 or Hsd3b7 or Sdr42e1 or Sdr42e2 or Rdh13 or Hsd11b2 or Rdh14 or Wwox or Rdh10 or Cbr4 or Sdr9c7 or ENSHGLG00000016535 or Rdh12 or Hsd17b8
   Evidence: PMID 12117568

56. HMR_6666, EC 2.4.1.17
   9-cis-retinoate + UDP-glucuronate => 9-cis-retinoyl-beta-D-glucuronide + UDP  (cytosol)
   Genes: LOC101713955 or ENSHGLG00000002754
   Evidence: PMID 8295481

57. HMR_6675, EC 1.2.1.36
   13-cis-retinal + H2O + NAD+ <=> 13-cis-retinoate + 2 H+ + NADH  (cytosol)
   Genes: Aldh1a2 or LOC101706446
   Evidence: PMID 10559215, 11007799

58. HMR_6679, EC 2.4.1.17
   13-cis-retinoate + UDP-glucuronate => 13-cis-retinoyl-glucuronide + UDP  (cytosol)
   Genes: LOC101713955 or ENSHGLG00000002754
   Evidence: PMID 10702251

59. HMR_6681, EC 1.14.-.-
   13-cis-retinoate + H+ + NADPH + O2 => 4-oxo-13-cis-retinoate + H2O + NADP+  (cytosol)
   Genes: Cyp26b1
   Evidence: PMID 12091498, 10823918

60. HMR_6683, EC 1.14.-.-
   13-cis-retinoate + H+ + NADPH + O2 => 5,6-epoxy-13-cis-retinoate + H2O + NADP+  (cytosol)
   Genes: Cyp26b1
   Evidence: PMID 11221542

61. HMR_6685, EC 2.4.1.17
   5,6-epoxy-13-cis-retinoate + UDP-glucuronate => rac-5,6-epoxy-retinoyl-beta-D-glucuronide + UDP  (cytosol)
   Genes: LOC101713955 or ENSHGLG00000002754
   Evidence: PMID 10702251

62. HMR_6687, EC 1.14.-.-
   13-cis-retinoate + H+ + NADPH + O2 => 5,8-epoxy-13-cis-retinoate + H2O + NADP+  (cytosol)
   Genes: Cyp26b1
   Evidence: PMID 11221542

63. HMR_8699
   13-cis-retinal + H2O + NADP+ <=> 13-cis-retinoate + 2 H+ + NADPH  (cytosol)

64. HMR_8706
   2 13-cis-retinoate + O2 => 2 13-cis-oxo-retinoate  (cytosol)

65. HMR_6676, EC 1.2.1.36
   13-cis-retinal + H2O + NAD+ <=> 13-cis-retinoate + 2 H+ + NADH  (endoplasmic reticulum)
   Genes: Aldh1a2 or LOC101706446
   Evidence: PMID 10559215, 11007799

66. HMR_6680, EC 2.4.1.17
   13-cis-retinoate + UDP-glucuronate => 13-cis-retinoyl-beta-D-glucuronide + UDP  (endoplasmic reticulum)
   Genes: LOC101713955 or ENSHGLG00000002754
   Evidence: PMID 10702251

67. HMR_6682, EC 1.14.-.-
   13-cis-retinoate + H+ + NADPH + O2 => 4-oxo-13-cis-retinoate + H2O + NADP+  (endoplasmic reticulum)
   Genes: Cyp26b1
   Evidence: PMID 12091498, 10823918

68. HMR_6684, EC 1.14.-.-
   13-cis-retinoate + H+ + NADPH + O2 => 5,6-epoxy-13-cis-retinoate + H2O + NADP+  (endoplasmic reticulum)
   Genes: Cyp26b1
   Evidence: PMID 11221542

69. HMR_6686, EC 2.4.1.17
   5,6-epoxy-13-cis-retinoate + UDP-glucuronate => rac-5,6-epoxy-retinoyl-beta-D-glucuronide + UDP  (endoplasmic reticulum)
   Genes: LOC101713955 or ENSHGLG00000002754
   Evidence: PMID 10702251

70. HMR_6677, EC 1.14.-.-
   13-cis-retinal + H+ + NADPH + O2 => 4-OH-13-cis-retinal + H2O + NADP+  (cytosol)
   Genes: Cyp26a1
   Evidence: PMID 9647871

71. HMR_6678, EC 1.14.-.-
   13-cis-retinal + H+ + NADPH + O2 => 4-OH-13-cis-retinal + H2O + NADP+  (endoplasmic reticulum)
   Genes: Cyp26a1
   Evidence: PMID 9647871

72. HMR_6692
   A2PE-H2 + FAD <=> A2PE + FADH2  (cytosol)

73. HMR_6693
   A2PE + H2O <=> H+ + N-retinylidene-N-retinylethanolamine + phosphatidate-LD-PE pool  (cytosol)

74. HMR_6694
   N-retinylidene-N-retinylethanolamine <=> iso-A2E(13-cis)  (cytosol)
   Evidence: PMID 10852960, 11756445

75. HMR_6695
   N-retinylidene-N-retinylethanolamine <=> iso-A2E(11-cis)  (cytosol)
   Evidence: PMID 11756445, 10852960

76. HMR_6697
   N-retinylidene-N-retinylethanolamine <=> iso-A2E(9-cis)  (cytosol)
   Evidence: PMID 10852960, 11756445

77. HMR_6699
   N-retinylidene-N-retinylethanolamine <=> iso-A2E(9,13-di-cis)  (cytosol)
   Evidence: PMID 11756445, 10852960

78. HMR_8697, EC 3.1.6.14
   beta-carotene + O2 => 2 retinal  (cytosol)
   Genes: Bco1

Genes: Dhrs9, ENSHGLG00000009208, Dhrs3, Rdh11, Rdh10, Rdh12, LOC101717353, Sdr16c5, Adhfe1, LOC101699287, Bloc1s1, Cyp26a1, Awat2, Dgat2, Dgat1, Lrat, Rbp2, ENSHGLG00000011860, Awat1, Pnpla4, Lipe, Lipf, Dagla, Daglb, Rbp4, Pnpla2, Lipg, LOC101706048, LOC101706394, ENSHGLG00000012610, ENSHGLG00000014091, ENSHGLG00000014325, LOC101696949, ENSHGLG00000015278, ENSHGLG00000016814, ENSHGLG00000017247, ENSHGLG00000018583, Rpe65, Rlbp1, LOC101708169, ENSHGLG00000015298, LOC101698175, Scarf2, Cyp26b1, Aldh1a2, LOC101706446, ENSHGLG00000000177, Cyp2u1, Cyp4x1, ENSHGLG00000002623, ENSHGLG00000003483, LOC101719021, LOC101724763, Cyp2s1, LOC101719368, ENSHGLG00000006876, LOC101699762, LOC101712634, LOC101725929, LOC101700489, LOC101722406, LOC101726538, ENSHGLG00000012621, LOC101708592, Cyp1b1, Cyp2e1, ENSHGLG00000017416, LOC101724171, LOC101722985, ENSHGLG00000009078, LOC101719471, LOC101713955, ENSHGLG00000002754, Bdh2, ENSHGLG00000004777, Mdh1b, ENSHGLG00000005855, Htatip2, Ctbp1, LOC101705915, Hsd17b11, LOC101706493, Hsd3b7, Sdr42e1, Sdr42e2, Rdh13, Hsd11b2, Rdh14, Wwox, Cbr4, Sdr9c7, ENSHGLG00000016535, Hsd17b8, Bco1